A KEGG organism pathway
Organism: Elizabethkingia sp. 2-6 (Prokaryotes > Bacteria > Bacteroidota > Elizabethkingia)
Projected from a reference pathway through KEGG orthologs, so not all of it need apply to this organism.

[Genes]
  FCS00_14510: undecaprenyl/decaprenyl-phosphate alpha-N-acetylglucosaminyl 1-phosphate transferase [K02851; EC 2.7.8.33, 2.7.8.35]
  FCS00_14730: glycosyltransferase family 4 protein [K02851; EC 2.7.8.33, 2.7.8.35]

The pathway described above: O-Antigen repeat unit biosynthesis - Elizabethkingia sp. 2-6
KEGG pathway elz00542
Class: Metabolism > Glycan biosynthesis and metabolism
